Citrulline-nitric oxide cycle

Organism: Oryza sativa Indica Group
Source: Plant Reactome R-OSI-5633340; GO: nitric oxide biosynthetic process (GO:0006809)

Inferred computationally, by protein orthology, from the curated rice pathway; names of forms and residue numbers follow that pathway's proteins.

Parent pathway: Amino acid metabolism

Steps (the source gives no order; links and order are inferred where one step's product is used by another):

Step 1: L-arginine+NADPH+H++oxygen->L-citrulline+nitric oxide+NADP++H2O
Reaction: L-Arg + NADPH + H+ + O2 -> L-Cit + NO + NADP+ + H2O
Compartment: plastid stroma
Catalysed by: BGIOSGA007337, nitric-oxide synthase activity (EC 1.14.13.39)
Where:
  L-Arg = L-argininium(1+)
  L-Cit = L-citrulline zwitterion
  NO = nitric oxide
Leads to: step 2

Step 2: Conversion of L-citrulline to L-argininosuccinate
Reaction: L-Asp + L-Cit + ATP -> N-(L-Arginino)succinate + PPi + adenosine 5'-monophosphate
Compartment: plastid stroma
Catalysed by: BGIOSGA037196, argininosuccinate synthase activity (EC 6.3.4.5)
Where:
  L-Asp = L-aspartate(1-)
  N-(L-Arginino)succinate = (N(omega)-L-arginino)succinate(1-)
Follows, from another pathway: Conversion of L-Ornithine to L-citrulline (in Arginine biosynthesis)

Members (2): BGIOSGA007337, BGIOSGA037196